A KEGG organism pathway
Organism: Anaeromyxobacter dehalogenans 2CP-1 (Prokaryotes > Bacteria > Myxococcota > Anaeromyxobacter)
The steps and any description are KEGG's general ones. This genome's genes are matched to them by orthology.

## Reaction sequence 1
Step 1: alpha-D-Glucose => alpha-D-Glucose 6-phosphate. ATP + alpha-D-Glucose <=> ADP + alpha-D-Glucose 6-phosphate (R01786, EC 2.7.1.2). Catalysed by glucokinase: A2cp1_0179.
Step 2: alpha-D-Glucose 6-phosphate <=> D-Fructose 6-phosphate (R13199, EC 5.3.1.9). Catalysed by glucose-6-phosphate isomerase: A2cp1_3272.
Step 3: D-Fructose 6-phosphate => D-Fructose 1,6-bisphosphate. ATP + D-Fructose 6-phosphate <=> ADP + D-Fructose 1,6-bisphosphate (R00756, EC 2.7.1.11). Catalysed by ATP-dependent phosphofructokinase / diphosphate-dependent phosphofructokinase: A2cp1_1871.
Step 4: D-Fructose 1,6-bisphosphate <=> Glycerone phosphate + D-Glyceraldehyde 3-phosphate (R01068, EC 4.1.2.13). Catalysed by fructose-bisphosphate aldolase, class I: A2cp1_1441.
Step 5: Glycerone phosphate <=> D-Glyceraldehyde 3-phosphate. D-Glyceraldehyde 3-phosphate <=> Glycerone phosphate (R01015, EC 5.3.1.1). Catalysed by triosephosphate isomerase (TIM): A2cp1_2423.
Step 6: D-Glyceraldehyde 3-phosphate <=> 3-Phospho-D-glyceroyl phosphate. D-Glyceraldehyde 3-phosphate + Orthophosphate + NAD+ <=> 3-Phospho-D-glyceroyl phosphate + NADH + H+ (R01061, EC 1.2.1.12). Catalysed by glyceraldehyde 3-phosphate dehydrogenase (phosphorylating): A2cp1_2425.
Step 7: 3-Phospho-D-glyceroyl phosphate <=> 3-Phospho-D-glycerate. ATP + 3-Phospho-D-glycerate <=> ADP + 3-Phospho-D-glyceroyl phosphate (R01512, EC 2.7.2.3). Catalysed by phosphoglycerate kinase: A2cp1_2424.
Step 8: 3-Phospho-D-glycerate <=> 2-Phospho-D-glycerate. 2-Phospho-D-glycerate <=> 3-Phospho-D-glycerate (R01518, EC 5.4.2.12). Catalysed by 2,3-bisphosphoglycerate-independent phosphoglycerate mutase: A2cp1_0257, A2cp1_1477.
Step 9: 2-Phospho-D-glycerate <=> Phosphoenolpyruvate. 2-Phospho-D-glycerate <=> Phosphoenolpyruvate + H2O (R00658, EC 4.2.1.11). Catalysed by enolase 1/2/3: A2cp1_2305.
Step 10: Phosphoenolpyruvate => Pyruvate. ATP + Pyruvate <=> ADP + Phosphoenolpyruvate (R00200, EC 2.7.1.40). Catalysed by pyruvate kinase: A2cp1_4390.

## Reaction sequence 2
Step 1: Pyruvate + Thiamin diphosphate => 2-(alpha-Hydroxyethyl)thiamine diphosphate. Pyruvate + Thiamin diphosphate <=> 2-(alpha-Hydroxyethyl)thiamine diphosphate + CO2 (R00014, EC 1.2.4.1). Catalysed by pyruvate dehydrogenase E1 component subunit alpha: A2cp1_1517, A2cp1_2103; pyruvate dehydrogenase E1 component subunit beta: A2cp1_2104; pyruvate dehydrogenase E1 component: A2cp1_1827.
Step 2: 2-(alpha-Hydroxyethyl)thiamine diphosphate + Enzyme N6-(lipoyl)lysine <=> [Dihydrolipoyllysine-residue acetyltransferase] S-acetyldihydrolipoyllysine + Thiamin diphosphate (R03270, EC 1.2.4.1). Catalysed by pyruvate dehydrogenase E1 component subunit alpha: A2cp1_1517, A2cp1_2103; pyruvate dehydrogenase E1 component subunit beta: A2cp1_2104; pyruvate dehydrogenase E1 component: A2cp1_1827.
Step 3: [Dihydrolipoyllysine-residue acetyltransferase] S-acetyldihydrolipoyllysine <=> Acetyl-CoA + Enzyme N6-(dihydrolipoyl)lysine. Acetyl-CoA + Enzyme N6-(dihydrolipoyl)lysine <=> CoA + [Dihydrolipoyllysine-residue acetyltransferase] S-acetyldihydrolipoyllysine (R02569, EC 2.3.1.12). Catalysed by pyruvate dehydrogenase E2 component (dihydrolipoyllysine-residue acetyltransferase): A2cp1_1826, A2cp1_2105.
Alternative to steps 1-3: Pyruvate => Acetyl-CoA. Pyruvate + CoA + NAD+ <=> Acetyl-CoA + CO2 + NADH + H+ (R00209, EC 1.2.1.104). Catalysed by pyruvate dehydrogenase E1 component subunit alpha: A2cp1_1517, A2cp1_2103; pyruvate dehydrogenase E1 component subunit beta: A2cp1_2104; pyruvate dehydrogenase E1 component: A2cp1_1827; dihydrolipoyl dehydrogenase: A2cp1_2108; pyruvate dehydrogenase E2 component (dihydrolipoyllysine-residue acetyltransferase): A2cp1_1826, A2cp1_2105. Alternatively: 2 Reduced ferredoxin + Acetyl-CoA + CO2 + 2 H+ <=> 2 Oxidized ferredoxin + Pyruvate + CoA (R01196, EC 1.2.7.1, 1.2.7.11). Catalysed by 2-oxoglutarate/2-oxoacid ferredoxin oxidoreductase subunit alpha: A2cp1_2001, A2cp1_2004, A2cp1_3213; 2-oxoglutarate/2-oxoacid ferredoxin oxidoreductase subunit beta: A2cp1_2002, A2cp1_2005, A2cp1_3212; pyruvate-ferredoxin/flavodoxin oxidoreductase: A2cp1_0241. Alternatively: Pyruvate + CoA + Oxidized flavodoxin <=> Acetyl-CoA + CO2 + Reduced flavodoxin (R10866, EC 1.2.8.1). Catalysed by pyruvate-ferredoxin/flavodoxin oxidoreductase: A2cp1_0241.
Step 4: Enzyme N6-(dihydrolipoyl)lysine <=> Enzyme N6-(lipoyl)lysine. Enzyme N6-(dihydrolipoyl)lysine + NAD+ <=> Enzyme N6-(lipoyl)lysine + NADH + H+ (R07618, EC 1.8.1.4). Catalysed by dihydrolipoyl dehydrogenase: A2cp1_2108.

## Reaction sequence 3 (genes listed for only part of it)
Step 1: Oxaloacetate => Phosphoenolpyruvate. GTP + Oxaloacetate <=> GDP + Phosphoenolpyruvate + CO2 (R00431, EC 4.1.1.32). Catalysed by phosphoenolpyruvate carboxykinase (GTP): A2cp1_3817. Alternatively: ITP + Oxaloacetate <=> IDP + Phosphoenolpyruvate + CO2 (R00726, EC 4.1.1.32). Catalysed by phosphoenolpyruvate carboxykinase (GTP): A2cp1_3817.
Step 2: Phosphoenolpyruvate <=> 2-Phospho-D-glycerate. Reaction R00658 (A2cp1_2305), as in step 9 of reaction sequence 1.
Step 3: 2-Phospho-D-glycerate <=> 3-Phospho-D-glycerate. Reaction R01518 (A2cp1_0257, A2cp1_1477), as in step 8 of reaction sequence 1.
Step 4: 3-Phospho-D-glycerate <=> 3-Phospho-D-glyceroyl phosphate. Reaction R01512 (A2cp1_2424), as in step 7 of reaction sequence 1.
Step 5: 3-Phospho-D-glyceroyl phosphate <=> D-Glyceraldehyde 3-phosphate. Reaction R01061 (A2cp1_2425), as in step 6 of reaction sequence 1.
Step 6: D-Glyceraldehyde 3-phosphate <=> Glycerone phosphate. Reaction R01015 (A2cp1_2423), as in step 5 of reaction sequence 1.
Step 7: Glycerone phosphate + D-Glyceraldehyde 3-phosphate <=> D-Fructose 1,6-bisphosphate. Reaction R01068 (A2cp1_1441), as in step 4 of reaction sequence 1.
Step 8: D-Fructose 1,6-bisphosphate => D-Fructose 6-phosphate. Reaction R00762. No gene is listed for this step.

## Further reactions
beta-D-Glucose => beta-D-Glucose 6-phosphate. ATP + beta-D-Glucose <=> ADP + beta-D-Glucose 6-phosphate (R01600, EC 2.7.1.2). Catalysed by glucokinase: A2cp1_0179.
alpha-D-Glucose 6-phosphate <=> beta-D-Glucose 6-phosphate (R02739, EC 5.3.1.9). Catalysed by glucose-6-phosphate isomerase: A2cp1_3272.
alpha-D-Glucose 6-phosphate <=> beta-D-Fructose 6-phosphate (R02740, EC 5.3.1.9). Catalysed by glucose-6-phosphate isomerase: A2cp1_3272.
D-Fructose 6-phosphate <=> D-Fructose 1,6-bisphosphate. Diphosphate + D-Fructose 6-phosphate <=> Orthophosphate + D-Fructose 1,6-bisphosphate (R00764, EC 2.7.1.90). Catalysed by ATP-dependent phosphofructokinase / diphosphate-dependent phosphofructokinase: A2cp1_1871.
Pyruvate <=> Phosphoenolpyruvate. ATP + Pyruvate + H2O <=> AMP + Phosphoenolpyruvate + Orthophosphate (R00199, EC 2.7.9.2). Catalysed by pyruvate, water dikinase: A2cp1_3158.
Pyruvate <=> Phosphoenolpyruvate. ATP + Pyruvate + Orthophosphate <=> AMP + Phosphoenolpyruvate + Diphosphate (R00206, EC 2.7.9.1). Catalysed by pyruvate, orthophosphate dikinase: A2cp1_4187.
Acetate => Acetyl-CoA. ATP + Acetate + CoA <=> AMP + Diphosphate + Acetyl-CoA (R00235, EC 6.2.1.1). Catalysed by acetyl-CoA synthetase: A2cp1_2800, A2cp1_3543.
Ethanol <=> Acetaldehyde. Ethanol + NADP+ <=> Acetaldehyde + NADPH + H+ (R00746, EC 1.1.1.2). Catalysed by alcohol dehydrogenase (NADP+): A2cp1_1323, A2cp1_3357.
Ethanol <=> Acetaldehyde. Ethanol + NAD+ <=> Acetaldehyde + NADH + H+ (R00754, EC 1.1.1.1). Catalysed by alcohol dehydrogenase, propanol-preferring: A2cp1_2529.
D-Glucose 1-phosphate <=> alpha-D-Glucose 6-phosphate (R00959, EC 5.4.2.2). Catalysed by phosphoglucomutase: A2cp1_1934; phosphomannomutase / phosphoglucomutase: A2cp1_0178.

Name of this pathway: Glycolysis / Gluconeogenesis - Anaeromyxobacter dehalogenans 2CP-1
KEGG pathway acp00010
Class: Metabolism > Carbohydrate metabolism

## Modules complete in this genome
Glycolysis, core module involving three-carbon compounds (M00002)
Glycolysis (Embden-Meyerhof pathway), glucose => pyruvate (M00001)
Pyruvate oxidation, pyruvate => acetyl-CoA (M00307)
